MapMan bin: Protein homeostasis > ubiquitin-proteasome system > ubiquitin-fold protein conjugation > Cullin-based ubiquitylation complexes > SKP1-CUL1-FBX (SCF) E3 ubiquitin ligase complexes > scaffold component CUL1/CUL2
Species: Physcomitrium patens
Database: MapMan bin assignment (PLAZA 5.0)
Identifier: 19.2.2.8.1.1
Parent bin: Protein homeostasis > ubiquitin-proteasome system > ubiquitin-fold protein conjugation > Cullin-based ubiquitylation complexes > SKP1-CUL1-FBX (SCF) E3 ubiquitin ligase complexes

Genes assigned to this bin (3):
- LOC112282580 (cullin-1)
- LOC112284061 (cullin-1)
- LOC112293518 (cullin-1)
